A KEGG organism pathway
Organism: Corynebacterium maris (Prokaryotes > Bacteria > Actinomycetota > Corynebacterium)
Genes are placed on KEGG's reference pathway by orthology. The organism may not use every step.

## Genes
- B841_04085: 5-formyltetrahydrofolate cyclo-ligase [K01934; EC 6.3.3.2]
- B841_03925: Dihydrofolate reductase [K00287; EC 1.5.1.3]
- B841_04560: Serine hydroxymethyltransferase [K00600; EC 2.1.2.1]
- thyA (B841_03930): thymidylate synthase [K00560; EC 2.1.1.45]

This pathway is Folate transport and metabolism - Corynebacterium maris.
KEGG pathway cmd04981
Class: Organismal Systems > Digestive system
